EIF5B: predicted functional interactions
Reactome functional interaction network. Organism: Homo sapiens.

EIF5B has a predicted functional interaction (classifier score) with EEF1A1 (0.91), EEF1A2 (0.91), EEFSEC (0.89), EIF1AX (0.97), EIF1AY (0.93), EIF2S1 (0.91), EIF2S2 (0.97), EIF2S3 (0.95), EIF3A (0.93), EIF3B (0.96), EIF3C (0.99), EIF3CL (0.93), EIF3G (0.96), EIF3I (0.92), EIF5 (0.97), NCBP1 (0.88), RACK1 (0.89).